A KEGG organism pathway
Organism: Ursus arctos (brown bear) (Eukaryotes > Animals > Mammals > Carnivora)
Projected from a reference pathway through KEGG orthologs, so not all of it need apply to this organism.

[Interactions and regulation (reference wiring, genes placed by orthology)]
  HSPB1 indirectly inhibits NFKB1/RELA.
  GNAQ group (GNAQ, GNA11, GNA14, GNA15) indirectly activates PLCB2 group (PLCB2, PLCB3, PLCB1, PLCB4).
  PLCB2 group activates PRKCA/PRKCB/PRKCG via Diacylglycerol.
  GNAS/GNAL/113258223 [GNAS] indirectly activates ADCY1.
  IL1B activates IL1R1/IL1R2.
  IL1R1/IL1R2 indirectly activates NFKB1/RELA.
  The complex of CD14 + TLR2/TLR4 indirectly activates NFKB1/RELA.
  ITGB2/ITGAM activates PIK3R3 group (PIK3R3, PIK3R1, PIK3R2, PIK3CB, PIK3CA, PIK3CD).
  PIK3R3 group indirectly activates Hydrogen peroxide.
  PRDX1 inhibits Hydrogen peroxide.
  SERPINB13 group (SERPINB13, SERPINB10, SERPINB9, SERPINB6, 113253161 [SERPINB]) inhibits 113246003 [CTSG].

[Genes]
  PIK3CB (113253989): phosphatidylinositol 4,5-bisphosphate 3-kinase catalytic subunit beta isoform isoform X1 [K00922; EC 2.7.1.153]
  PIK3CA (113254799): phosphatidylinositol 4,5-bisphosphate 3-kinase catalytic subunit alpha isoform [K00922; EC 2.7.1.153]
  PIK3CD (113270537): phosphatidylinositol 4,5-bisphosphate 3-kinase catalytic subunit delta isoform isoform X1 [K00922; EC 2.7.1.153]
  113246003: cathepsin G [K01319; EC 3.4.21.20]
  ARG2 (113248317): arginase-2, mitochondrial [K01476; EC 3.5.3.1]
  ARG1 (113259447): arginase-1 isoform X1 [K01476; EC 3.5.3.1]
  CASP3 (113262259): caspase-3 isoform X3 [K02187; EC 3.4.22.56]
  NFKB1 (113263101): nuclear factor NF-kappa-B p105 subunit isoform X3 [K02580]
  PIK3R3 (113254730): phosphatidylinositol 3-kinase regulatory subunit gamma isoform X2 [K02649]
  PIK3R1 (113255266): phosphatidylinositol 3-kinase regulatory subunit alpha isoform X1 [K02649]
  PIK3R2 (113256705): phosphatidylinositol 3-kinase regulatory subunit beta [K02649]
  PRKCA (113265250): protein kinase C alpha type isoform X2 [K02677; EC 2.7.11.13]
  TNF (113243711): tumor necrosis factor [K03156]
  C8A (113254616): complement component 8 subunit alpha [K03997]
  C8B (113254615): complement component 8 subunit beta [K03998]
  C9 (113260919): complement component 9 [K04000]
  PRKACA (113247197): cAMP-dependent protein kinase catalytic subunit alpha [K04345; EC 2.7.11.11]
  PRKACB (113254486): cAMP-dependent protein kinase catalytic subunit beta isoform X1 [K04345; EC 2.7.11.11]
  IL1R1 (113247336): interleukin-1 receptor type 1 isoform X1 [K04386]
  IL1R2 (113247309): interleukin-1 receptor type 2 isoform X1 [K04387]
  CD14 (113261829): monocyte differentiation antigen CD14 isoform X1 [K04391]
  HSPB1 (113267813): heat shock protein beta-1 [K04455]
  IL1B (113242506): interleukin-1 beta [K04519]
  113258223: neuroendocrine secretory protein 55 [K04632]
  GNAS (113258768): LOW QUALITY PROTEIN: guanine nucleotide-binding protein G(s) subunit alpha isoforms XLas [K04632]
  GNAL (113245925): guanine nucleotide-binding protein G(olf) subunit alpha isoform X1 [K04633]
  GNAQ (113269831): guanine nucleotide-binding protein G(q) subunit alpha [K04634]
  GNA11 (113242780): guanine nucleotide-binding protein subunit alpha-11 [K04635]
  GNA14 (113269832): guanine nucleotide-binding protein subunit alpha-14 [K04636]
  GNA15 (113242779): guanine nucleotide-binding protein subunit alpha-15 [K04637]
  IFNG (113256304): interferon gamma [K04687]
  RELA (113244102): LOW QUALITY PROTEIN: transcription factor p65 [K04735]
  IL6 (113261280): interleukin-6 [K05405]
  IL12A (113254130): interleukin-12 subunit alpha [K05406]
  IL12B (113263879): interleukin-12 subunit beta [K05425]
  CSF2 (113261702): granulocyte-macrophage colony-stimulating factor [K05427]
  IL10 (113242596): interleukin-10 [K05443]
  113249941: growth-regulated alpha protein-like [K05505]
  113249943: C-X-C motif chemokine 1/2/3 [K05505]
  113263276: C-X-C motif chemokine 1/2/3 [K05505]
  113263277: growth-regulated protein homolog gamma-like isoform X1 [K05505]
  125280957: C-X-C motif chemokine 1/2/3 [K05505]
  LAMC1 (113262733): laminin subunit gamma-1 [K05635]
  LAMB1 (113258474): LOW QUALITY PROTEIN: laminin subunit beta-1 [K05636]
  LAMA1 (113253229): laminin subunit alpha-1 isoform X2 [K05637]
  LAMA2 (113259434): laminin subunit alpha-2 isoform X1 [K05637]
  ACTN4 (113243609): alpha-actinin-4 isoform X1 [K05699]
  ACTN1 (113270401): alpha-actinin-1 isoform X1 [K05699]
  VCL (113259194): vinculin isoform X2 [K05700]
  FN1 (113250491): fibronectin isoform X4 [K05717]
  PTK2 (113248466): focal adhesion kinase 1 isoform X1 [K05725; EC 2.7.10.2]
  PLCB2 (113242038): 1-phosphatidylinositol 4,5-bisphosphate phosphodiesterase beta-2 isoform X1 [K05858; EC 3.1.4.11]
  PLCB3 (113244175): 1-phosphatidylinositol 4,5-bisphosphate phosphodiesterase beta-3 [K05858; EC 3.1.4.11]
  PLCB1 (113258243): 1-phosphatidylinositol 4,5-bisphosphate phosphodiesterase beta-1 isoform X1 [K05858; EC 3.1.4.11]
  PLCB4 (113258346): 1-phosphatidylinositol 4,5-bisphosphate phosphodiesterase beta-4 [K05858; EC 3.1.4.11]
  COL1A2 (113260108): collagen alpha-2(I) chain [K06236]
  COL1A1 (113265614): collagen alpha-1(I) chain [K06236]
  COL4A5 (113241173): collagen alpha-5(IV) chain [K06237]
  COL4A6 (113241234): collagen alpha-6(IV) chain [K06237]
  COL4A4 (113250384): collagen alpha-4(IV) chain [K06237]
  COL4A3 (113250386): collagen alpha-3(IV) chain isoform X1 [K06237]
  COL4A2 (113251538): LOW QUALITY PROTEIN: collagen alpha-2(IV) chain [K06237]
  COL4A1 (113251539): collagen alpha-1(IV) chain [K06237]
  LAMA3 (113253294): laminin subunit alpha-3 isoform X1 [K06240]
  LAMA5 (113258790): laminin subunit alpha-5 [K06240]
  LAMA4 (113264714): laminin subunit alpha-4 isoform X2 [K06241]
  LAMB2 (113256862): laminin subunit beta-2 [K06243]
  LAMB3 (113262643): laminin subunit beta-3 isoform X3 [K06244]
  LAMB4 (113258464): laminin subunit beta-4 [K06245]
  LAMC2 (113262734): laminin subunit gamma-2 [K06246]
  LAMC3 (113266526): laminin subunit gamma-3 [K06247]
  113246636: antigen-presenting glycoprotein CD1d-like [K06448]
  113246651: T-cell surface glycoprotein CD1c-like isoform X1 [K06448]
  113246660: T-cell surface glycoprotein CD1e, membrane-associated-like [K06448]
  113246662: T-cell surface glycoprotein CD1b-like [K06448]
  113246694: T-cell surface glycoprotein CD1b-3-like [K06448]
  113246708: T-cell surface glycoprotein CD1a-like [K06448]
  113246754: T-cell surface glycoprotein CD1a-like isoform X1 [K06448]
  113249578: T-cell surface glycoprotein CD1a-like isoform X1 [K06448]
  113249835: T-cell surface glycoprotein CD1a-like [K06448]
  ITGAM (113267723): integrin alpha-M isoform X1 [K06461]
  ITGB2 (113250821): integrin beta-2 [K06464]
  113267145: uncharacterized protein LOC113267145 [K06856]
  RAB5A (113253888): ras-related protein Rab-5A [K07887]
  RAB5B (113256447): ras-related protein Rab-5B [K07888]
  RAB5C (113265429): ras-related protein Rab-5C [K07889]
  RAB7A (113257255): ras-related protein Rab-7a [K07897; EC 3.6.5.2]
  RAB7B (113242471): ras-related protein Rab-7b isoform X2 [K07898]
  ADCY1 (113257705): adenylate cyclase type 1 [K08041; EC 4.6.1.1]
  CXCL8 (113263279): interleukin-8 [K10030]
  TLR2 (113255769): toll-like receptor 2 [K10159]
  TLR4 (113266343): toll-like receptor 4 [K10160]
  MUC2 (113243928): mucin-2 [K10955]
  NOS2 (113269018): nitric oxide synthase, inducible [K13241; EC 1.14.13.39]
  PRDX1 (113254744): peroxiredoxin-1 [K13279; EC 1.11.1.24]
  TGFB1 (113243540): transforming growth factor beta-1 proprotein isoform X1 [K13375]
  TGFB2 (113268733): transforming growth factor beta-2 proprotein isoform X2 [K13376]
  TGFB3 (113270312): transforming growth factor beta-3 proprotein [K13377]
  113253161: serpin B4-like isoform X1 [K13963]
  SERPINB13 (113253499): serpin B13 [K13963]
  SERPINB10 (113253500): serpin B10 [K13963]
  SERPINB9 (113264391): serpin B9 [K13963]
  SERPINB6 (113264393): serpin B6 isoform X1 [K13963]
  PRKCB (113267584): protein kinase C beta type isoform X1 [K19662; EC 2.7.11.13]
  PRKCG (113247385): protein kinase C gamma type [K19663; EC 2.7.11.13]
  COL3A1 (113250676): collagen type III alpha [K19720]

The pathway described above: Amoebiasis - Ursus arctos (brown bear)
KEGG pathway uah05146
Class: Human Diseases > Infectious disease: parasitic
